# Vang02g15460 targets

Organism: Vigna angularis
Source: PlantRegMap
Method: promoter motif matches that lie in conserved elements or pass the FunTFBS conservation filter

Targets with a functional binding site (FunTFBS) (93):
Vang0010ss00170, Vang0022ss01150, Vang0022ss01440, Vang0022ss03910, Vang0022ss04710, Vang0045ss00090, Vang0045ss00760, Vang0051s00140, Vang0062ss00520, Vang0076s00020, Vang0174s00010, Vang0175s00130, Vang01g00060, Vang01g03380, Vang01g05770, Vang01g06890, Vang01g07760, Vang01g12180, Vang01g17440, Vang01g18370, Vang0203s00010, Vang0203s00150, Vang0216s00360, Vang0229s00050, Vang02g00980,
Vang02g02480, Vang02g03960, Vang02g05100, Vang02g05130, Vang02g07730, Vang02g08240, Vang02g09420, Vang02g13090, Vang0308s00110, Vang0394s00160, Vang03g05380, Vang03g10180, Vang03g11450, Vang03g13850, Vang0452s00100, Vang0470s00010, Vang04g00850, Vang04g01880, Vang04g02710, Vang04g02840, Vang04g04100, Vang04g10020, Vang04g11530, Vang04g11590, Vang04g12100,
Vang04g12690, Vang04g13380, Vang04g14500, Vang0543s00090, Vang05g00290, Vang05g01840, Vang05g02850, Vang05g03110, Vang0603s00060, Vang0615s00090, Vang06g03000, Vang06g04530, Vang06g04650, Vang06g05490, Vang06g05790, Vang06g06380, Vang06g07480, Vang06g19480, Vang06g23730, Vang0763s00030, Vang0789s00080, Vang07g02810, Vang07g03200, Vang07g06710, Vang08g00860,
Vang0905s00020, Vang0963s00020, Vang09g03370, Vang09g03450, Vang09g04480, Vang09g05280, Vang09g05760, Vang10g00230, Vang11g04070, Vang11g04850, Vang11g06380, Vang11g07250, Vang11g07920, Vang11g08310, Vang11g11920, Vang11g14370, Vang11g14540, Vang11g16960

Targets with a motif in a conserved element (519):
Vang0004ss00670, Vang0005s00620, Vang0005s00640, Vang0010ss00160, Vang0010ss00480, Vang0010ss00540, Vang0010ss00810, Vang0010ss01200, Vang0010ss01320, Vang0010ss02080, Vang0010ss02330, Vang0010ss02370, Vang0010ss02400, Vang0010ss02510, Vang0010ss02840, Vang0010ss03150, Vang0011ss00160, Vang0011ss00200, Vang0013ss00580, Vang0013ss00820, Vang0016ss00050, Vang0017s00010, Vang0017s00620, Vang0017s00870, Vang0017s00890,
Vang0017s00920, Vang0017s00950, Vang0017s00960, Vang0017s01160, Vang0021ss01550, Vang0021ss01940, Vang0022ss00320, Vang0022ss00740, Vang0022ss01450, Vang0022ss02490, Vang0022ss02960, Vang0022ss03140, Vang0022ss03680, Vang0022ss04090, Vang0022ss04420, Vang0022ss04840, Vang0026ss00490, Vang0027ss00130, Vang0027ss00840, Vang0027ss00940, Vang0027ss00960, Vang0029ss00250, Vang0029ss00670, Vang0030ss00140, Vang0032ss00670,
Vang0032ss00940, Vang0032ss01450, Vang0032ss01800, Vang0032ss02160, Vang0032ss02200, Vang0032ss02420, Vang0033ss00010, Vang0033ss00360, Vang0039ss00140, Vang0039ss00580, Vang0039ss01090, Vang0039ss01770, Vang0041s00350, Vang0041ss00640, Vang0045ss00750, Vang0051s00430, Vang0052ss00090, Vang0057s00270, Vang0057ss00230, Vang0057ss00990, Vang0057ss01420, Vang0057ss01770, Vang0057ss01780, Vang0057ss02050, Vang0057ss02220,
Vang0058ss00170, Vang0062ss00740, Vang0063ss00210, Vang0063ss00400, Vang0063ss01180, Vang0065ss00310, Vang0069ss00140, Vang0069ss00630, Vang0069ss00740, Vang0069ss01110, Vang0069ss01180, Vang0069ss01920, Vang0069ss02180, Vang0070s00650, Vang0071ss00020, Vang0071ss00180, Vang0071ss00860, Vang0071ss00970, Vang0071ss01040, Vang0076s00070, Vang0076s00600, Vang0084s00480, Vang0087s00250, Vang0103s00090, Vang0110s00070,
Vang0134s00310, Vang0137s00120, Vang0148s00160, Vang0149s00170, Vang0155s00270, Vang0155s00280, Vang0155s00340, Vang0156s00190, Vang0159s00140, Vang0172s00030, Vang0172s00080, Vang0172s00520, Vang0173s00010, Vang0173s00070, Vang0173s00280, Vang0174s00430, Vang0182s00500, Vang0182s00750, Vang0191s00140, Vang0196s00120, Vang0197s00150, Vang0197s00200, Vang0198s00150, Vang01g01040, Vang01g01060,
Vang01g01650, Vang01g01720, Vang01g02390, Vang01g02930, Vang01g03150, Vang01g03580, Vang01g03810, Vang01g03820, Vang01g05510, Vang01g05790, Vang01g05810, Vang01g05980, Vang01g06410, Vang01g06620, Vang01g06940, Vang01g07690, Vang01g08500, Vang01g08890, Vang01g09410, Vang01g11270, Vang01g12530, Vang01g13580, Vang01g14970, Vang01g17470, Vang01g17800,
Vang01g18130, Vang01g18180, Vang01g18220, Vang01g18860, Vang01g18910, Vang01g19180, Vang0204s00110, Vang0204s00380, Vang0221s00310, Vang0248s00230, Vang0254s00280, Vang0260s00230, Vang0268s00350, Vang0272s00050, Vang0276s00200, Vang0291s00140, Vang02g00010, Vang02g00380, Vang02g00450, Vang02g00990, Vang02g01380, Vang02g01720, Vang02g01800, Vang02g02210, Vang02g02350,
Vang02g02610, Vang02g03410, Vang02g03720, Vang02g03760, Vang02g04240, Vang02g04250, Vang02g04450, Vang02g05590, Vang02g05730, Vang02g07460, Vang02g08050, Vang02g08160, Vang02g08260, Vang02g09080, Vang02g09160, Vang02g09650, Vang02g10250, Vang02g10420, Vang02g10670, Vang02g11260, Vang02g11890, Vang02g12920, Vang02g13250, Vang02g15430, Vang02g15570,
Vang02g15650, Vang02g15700, Vang0300s00160, Vang0300s00220, Vang0308s00230, Vang0309s00230, Vang0326s00120, Vang0333s00090, Vang0364s00160, Vang0372s00070, Vang0380s00120, Vang0394s00050, Vang03g00200, Vang03g00260, Vang03g01000, Vang03g01890, Vang03g02510, Vang03g02730, Vang03g02900, Vang03g02950, Vang03g03630, Vang03g04600, Vang03g06220, Vang03g06540, Vang03g06830,
Vang03g08180, Vang03g09470, Vang03g09900, Vang03g10110, Vang03g10390, Vang03g10440, Vang03g10790, Vang03g12060, Vang03g12980, Vang03g13150, Vang03g13560, Vang03g13740, Vang03g13930, Vang03g14800, Vang03g15290, Vang03g15350, Vang03g16260, Vang03g16380, Vang03g16410, Vang03g16500, Vang03g16700, Vang03g17390, Vang0454s00160, Vang04g00140, Vang04g00220,
Vang04g00270, Vang04g00320, Vang04g02400, Vang04g03430, Vang04g04190, Vang04g06910, Vang04g07620, Vang04g07650, Vang04g07800, Vang04g08370, Vang04g08710, Vang04g09240, Vang04g09610, Vang04g10310, Vang04g11520, Vang04g12750, Vang04g12790, Vang04g12840, Vang04g13340, Vang04g13370, Vang04g13690, Vang04g13720, Vang04g13850, Vang04g14650, Vang04g14800,
Vang04g14970, Vang04g15290, Vang04g15680, Vang04g15920, Vang04g17060, Vang04g17520, Vang04g17650, Vang0528s00060, Vang0530s00060, Vang0557s00010, Vang0558s00050, Vang0578s00060, Vang0595s00040, Vang05g00520, Vang05g00930, Vang05g01340, Vang05g01450, Vang05g01520, Vang05g01610, Vang05g02130, Vang05g02490, Vang05g02640, Vang05g03270, Vang05g03370, Vang05g03440,
Vang05g03680, Vang05g04040, Vang05g05230, Vang05g05750, Vang05g05780, Vang05g06620, Vang05g07190, Vang05g07420, Vang05g07860, Vang05g07880, Vang05g07890, Vang05g08360, Vang05g08570, Vang05g09110, Vang05g09300, Vang05g09910, Vang05g10770, Vang0613s00040, Vang0623s00150, Vang0661s00070, Vang06g00240, Vang06g00290, Vang06g00790, Vang06g01140, Vang06g01320,
Vang06g01930, Vang06g02240, Vang06g02950, Vang06g03050, Vang06g03800, Vang06g04130, Vang06g04140, Vang06g04710, Vang06g04770, Vang06g05020, Vang06g05580, Vang06g05920, Vang06g06160, Vang06g06240, Vang06g06900, Vang06g06990, Vang06g07130, Vang06g07300, Vang06g07960, Vang06g08080, Vang06g08390, Vang06g08410, Vang06g08700, Vang06g08840, Vang06g09020,
Vang06g09850, Vang06g10110, Vang06g10140, Vang06g10190, Vang06g10700, Vang06g11300, Vang06g11680, Vang06g11800, Vang06g12030, Vang06g12140, Vang06g12150, Vang06g12460, Vang06g12500, Vang06g12560, Vang06g12650, Vang06g12950, Vang06g13240, Vang06g13380, Vang06g13760, Vang06g14140, Vang06g14580, Vang06g15200, Vang06g15500, Vang06g15840, Vang06g15970,
Vang06g16250, Vang06g16850, Vang06g16870, Vang06g17560, Vang06g17770, Vang06g18030, Vang06g18260, Vang06g19170, Vang06g19630, Vang06g21130, Vang06g21780, Vang06g21960, Vang06g22190, Vang06g23770, Vang06g24430, Vang06g24550, Vang06g24720, Vang06g24790, Vang06g25110, Vang06g25130, Vang06g25220, Vang06g26010, Vang0723s00050, Vang0727s00040, Vang0748s00010,
Vang0771s00020, Vang0774s00080, Vang07g00550, Vang07g01200, Vang07g01400, Vang07g02460, Vang07g02870, Vang07g03030, Vang07g03250, Vang07g04330, Vang07g04750, Vang07g04970, Vang07g05480, Vang07g06440, Vang07g06840, Vang07g07260, Vang07g07650, Vang07g08090, Vang07g08480, Vang0805s00010, Vang0820s00040, Vang0855s00020, Vang0889s00040, Vang08g00050, Vang08g00820,
Vang08g00910, Vang08g01820, Vang08g02450, Vang08g03720, Vang08g04200, Vang08g04650, Vang08g04760, Vang0922s00020, Vang0939s00010, Vang0960s00020, Vang0962s00010, Vang09g00260, Vang09g00360, Vang09g01730, Vang09g03040, Vang09g03530, Vang09g03720, Vang09g04360, Vang09g04700, Vang09g04960, Vang09g04990, Vang09g05840, Vang10g00910, Vang10g01350, Vang10g01780,
Vang10g01890, Vang10g03370, Vang10g03400, Vang10g04450, Vang10g04510, Vang10g04600, Vang10g05360, Vang10g05820, Vang10g06230, Vang11g01360, Vang11g01390, Vang11g01540, Vang11g02290, Vang11g02820, Vang11g04200, Vang11g04250, Vang11g04590, Vang11g04640, Vang11g04930, Vang11g05170, Vang11g05310, Vang11g05620, Vang11g05660, Vang11g05990, Vang11g06050,
Vang11g06100, Vang11g06260, Vang11g06390, Vang11g06590, Vang11g06900, Vang11g07370, Vang11g08380, Vang11g08500, Vang11g08660, Vang11g08920, Vang11g09000, Vang11g09120, Vang11g09260, Vang11g09330, Vang11g09370, Vang11g09390, Vang11g09590, Vang11g09890, Vang11g10120, Vang11g10130, Vang11g10320, Vang11g10670, Vang11g10830, Vang11g11100, Vang11g11630,
Vang11g11900, Vang11g12430, Vang11g12680, Vang11g13100, Vang11g13310, Vang11g13640, Vang11g13910, Vang11g14120, Vang11g15070, Vang11g15210, Vang11g15370, Vang11g15400, Vang11g16270, Vang11g16480, Vang11g17180, Vang11g17970, Vang11g18220, Vang11g18780, Vang11g18950
